Gut microbiome atlas model msp_0226: Tryptophan metabolism
Organism: Desulfovibrionaceae bacterium CIM:MAG 900 (metagenomic species pangenome msp_0226)
10 reactions.
The model file names no subsystems; reactions are grouped by the subsystem or pathway that their identifiers have in BiGG, VMH, KEGG or MetaCyc, so a group may be only a fragment of its pathway.

reaction | equation | compartment | EC | gene rule | PMID
L-Tryotophan indole-lyase (deaminating) | H2O + L-Tryptophan => NH3 + Pyruvate + indol | cytosol | 4.1.99.1 | - | -
N-Formylanthranilate amidohydrolase | H2O + Formylanthranilate <=> Formate + H+ + Anthranilate | cytosol | 3.5.1.9 | - | -
N-Formyl-L-kynurenine amidohydrolase | H2O + N-Formylkynurenine <=> Formate + H+ + L-Kynurenine | cytosol | 3.5.1.9 | - | -
Aryl-formylamine amidohydrolase | H2O + 5-Hydroxy-N-formylkynurenine <=> Formate + H+ + 5-Hydroxykynurenine | cytosol | 3.5.1.9 | - | -
L-Kynurenine:2-oxoglutarate aminotransferase | 2-Oxoglutarate + L-Kynurenine <=> L-Glutamate + 4-(2-Aminophenyl)-2,4-dioxobutanoate | cytosol | 2.6.1.7 | - | -
3-Hydroxy-L-kynurenine:2-oxoglutarate aminotransferase | 2-Oxoglutarate + 3-Hydroxy-L-kynurenine <=> L-Glutamate + 4-(2-Amino-3-hydroxyphenyl)-2,4-dioxobutanoate | cytosol | 2.6.1.7 | - | -
Indole-3-acetaldehyde:NAD+ oxidoreductase | H2O + NAD + Indoleacetaldehyde => NADH + 2 H+ + Indoleacetate | cytosol | 1.2.1.3 | - | -
3-Indoleacetonitrile aminohydrolase | 2 H2O + 3-Indoleacetonitrile <=> NH3 + Indoleacetate | cytosol | 3.5.5.1 | - | -
5-Hydroxyindoleacetaldehyde:NAD+ oxidoreductase | H2O + NAD + 5-Hydroxyindoleacetaldehyde => NADH + 2 H+ + 5-Hydroxyindoleacetate | cytosol | 1.2.1.3 | - | -
Hydorogen-peroxide:hydrogen-peroxide oxidoreductase | 4 O2 + 2 3-Hydroxyanthranilate => 2 H2O2 + 2 O2- + Cinnavalininate | cytosol | 1.11.1.6 | - | -